Pathway: Aminoacyl-tRNA biosynthesis - Cupriavidus sp. USMAHM13
KEGG pathway ccup00970
Organism: Cupriavidus sp. USMAHM13 (Prokaryotes > Bacteria > Betaproteobacteria > Cupriavidus)
Derived from the reference map by orthology, which does not show that the pathway is active here.
Class: Genetic Information Processing > Translation

## Reactions
L-Tyrosine => L-Tyrosyl-tRNA(Tyr). ATP + L-Tyrosine + tRNA(Tyr) <=> AMP + Diphosphate + L-Tyrosyl-tRNA(Tyr) (R02918, EC 6.1.1.1). Catalysed by tyrosyl-tRNA synthetase: BKK81_04830.
L-Alanine => L-Alanyl-tRNA. ATP + L-Alanine + tRNA(Ala) <=> AMP + Diphosphate + L-Alanyl-tRNA (R03038, EC 6.1.1.7). Catalysed by alanyl-tRNA synthetase: BKK81_15470.
L-Arginine => L-Arginyl-tRNA(Arg). ATP + L-Arginine + tRNA(Arg) <=> AMP + Diphosphate + L-Arginyl-tRNA(Arg) (R03646, EC 6.1.1.19). Catalysed by arginyl-tRNA synthetase: BKK81_03175.
L-Asparaginyl-tRNA(Asn) => L-Aspartyl-tRNA(Asn). L-Asparaginyl-tRNA(Asn) + L-Glutamate + Orthophosphate + ADP <=> L-Aspartyl-tRNA(Asn) + L-Glutamine + ATP + H2O (R04212, EC 6.3.5.6). Catalysed by aspartyl-tRNA(Asn)/glutamyl-tRNA(Gln) amidotransferase subunit A: BKK81_11360, BKK81_02940, BKK81_05605; aspartyl-tRNA(Asn)/glutamyl-tRNA(Gln) amidotransferase subunit B: gatB (BKK81_02955); aspartyl-tRNA(Asn)/glutamyl-tRNA(Gln) amidotransferase subunit C: BKK81_02935.
L-Cysteine => L-Cysteinyl-tRNA(Cys). ATP + L-Cysteine + tRNA(Cys) <=> AMP + Diphosphate + L-Cysteinyl-tRNA(Cys) (R03650, EC 6.1.1.16). Catalysed by cysteinyl-tRNA synthetase: BKK81_08970.
L-Glutamine => Glutaminyl-tRNA. ATP + L-Glutamine + tRNA(Gln) <=> AMP + Diphosphate + Glutaminyl-tRNA (R03652, EC 6.1.1.18). Catalysed by glutaminyl-tRNA synthetase: BKK81_15535.
Glutaminyl-tRNA => L-Glutamyl-tRNA(Gln). Glutaminyl-tRNA + L-Glutamate + Orthophosphate + ADP <=> L-Glutamyl-tRNA(Gln) + L-Glutamine + ATP + H2O (R03905, EC 6.3.5.7). Catalysed by aspartyl-tRNA(Asn)/glutamyl-tRNA(Gln) amidotransferase subunit A: BKK81_11360, BKK81_02940, BKK81_05605; aspartyl-tRNA(Asn)/glutamyl-tRNA(Gln) amidotransferase subunit B: gatB; aspartyl-tRNA(Asn)/glutamyl-tRNA(Gln) amidotransferase subunit C: BKK81_02935.
Glycine => Glycyl-tRNA(Gly). ATP + Glycine + tRNA(Gly) <=> AMP + Diphosphate + Glycyl-tRNA(Gly) (R03654, EC 6.1.1.14). Catalysed by glycyl-tRNA synthetase alpha chain: BKK81_04980; glycyl-tRNA synthetase beta chain: BKK81_04970.
L-Histidine => L-Histidyl-tRNA(His). ATP + L-Histidine + tRNA(His) <=> AMP + Diphosphate + L-Histidyl-tRNA(His) (R03655, EC 6.1.1.21). Catalysed by histidyl-tRNA synthetase: BKK81_13840.
L-Isoleucine => L-Isoleucyl-tRNA(Ile). ATP + L-Isoleucine + tRNA(Ile) <=> AMP + Diphosphate + L-Isoleucyl-tRNA(Ile) (R03656, EC 6.1.1.5). Catalysed by isoleucyl-tRNA synthetase: BKK81_16645.
L-Leucine => L-Leucyl-tRNA. ATP + L-Leucine + tRNA(Leu) <=> AMP + Diphosphate + L-Leucyl-tRNA (R03657, EC 6.1.1.4). Catalysed by leucyl-tRNA synthetase: BKK81_17100.
L-Lysine => L-Lysyl-tRNA. ATP + L-Lysine + tRNA(Lys) <=> AMP + Diphosphate + L-Lysyl-tRNA (R03658, EC 6.1.1.6). Catalysed by lysyl-tRNA synthetase, class II: BKK81_08655.
L-Methionine => L-Methionyl-tRNA. ATP + L-Methionine + tRNA(Met) <=> AMP + Diphosphate + L-Methionyl-tRNA (R03659, EC 6.1.1.10). Catalysed by methionyl-tRNA synthetase: BKK81_16185.
L-Methionyl-tRNA + 10-Formyltetrahydrofolate <=> Tetrahydrofolate + N-Formylmethionyl-tRNA (R03940, EC 2.1.2.9). Catalysed by methionyl-tRNA formyltransferase: BKK81_28820, BKK81_01585.
L-Phenylalanine => L-Phenylalanyl-tRNA(Phe). ATP + L-Phenylalanine + tRNA(Phe) <=> AMP + Diphosphate + L-Phenylalanyl-tRNA(Phe) (R03660, EC 6.1.1.20). Catalysed by phenylalanyl-tRNA synthetase alpha chain: BKK81_13095; phenylalanyl-tRNA synthetase beta chain: BKK81_13090.
L-Proline => L-Prolyl-tRNA(Pro). ATP + L-Proline + tRNA(Pro) <=> AMP + Diphosphate + L-Prolyl-tRNA(Pro) (R03661, EC 6.1.1.15). Catalysed by prolyl-tRNA synthetase: BKK81_17440.
L-Serine => L-Seryl-tRNA(Ser). ATP + L-Serine + tRNA(Ser) <=> AMP + Diphosphate + L-Seryl-tRNA(Ser) (R03662, EC 6.1.1.11). Catalysed by seryl-tRNA synthetase: BKK81_06950.
L-Threonine => L-Threonyl-tRNA(Thr). ATP + L-Threonine + tRNA(Thr) <=> AMP + Diphosphate + L-Threonyl-tRNA(Thr) (R03663, EC 6.1.1.3). Catalysed by threonyl-tRNA synthetase: BKK81_13115.
L-Tryptophan => L-Tryptophanyl-tRNA(Trp). ATP + L-Tryptophan + tRNA(Trp) <=> AMP + Diphosphate + L-Tryptophanyl-tRNA(Trp) (R03664, EC 6.1.1.2). Catalysed by tryptophanyl-tRNA synthetase: BKK81_09425, BKK81_08820.
L-Valine => L-Valyl-tRNA(Val). ATP + L-Valine + tRNA(Val) <=> AMP + Diphosphate + L-Valyl-tRNA(Val) (R03665, EC 6.1.1.9). Catalysed by valyl-tRNA synthetase: BKK81_15460.
L-Aspartate => L-Aspartyl-tRNA(Asp). tRNA(Asp) + L-Aspartate + ATP <=> L-Aspartyl-tRNA(Asp) + Diphosphate + AMP (R05577, EC 6.1.1.12). Catalysed by aspartyl-tRNA synthetase: BKK81_04630.
L-Glutamate => L-Glutamyl-tRNA(Glu). tRNA(Glu) + L-Glutamate + ATP <=> L-Glutamyl-tRNA(Glu) + Diphosphate + AMP (R05578, EC 6.1.1.17). Catalysed by glutamyl-tRNA synthetase: BKK81_14055.
L-Serine => L-Seryl-tRNA(Sec). ATP + L-Serine + tRNA(Sec) <=> AMP + Diphosphate + L-Seryl-tRNA(Sec) (R08218, EC 6.1.1.11). Catalysed by seryl-tRNA synthetase: BKK81_06950.
L-Seryl-tRNA(Sec) => L-Selenocysteinyl-tRNA(Sec). L-Seryl-tRNA(Sec) + Selenophosphoric acid <=> L-Selenocysteinyl-tRNA(Sec) + Orthophosphate (R08219, EC 2.9.1.1). Catalysed by L-seryl-tRNA(Ser) seleniumtransferase: BKK81_26640.

## Other genes on the map
BKK81_11400: tRNA-Ala [K14218]
BKK81_00840: tRNA-Ala [K14218]
BKK81_14050: tRNA-Ala [K14218]
BKK81_00600: tRNA-Ala [K14218]
BKK81_29355: tRNA-Ala [K14218]
BKK81_32705: tRNA-Ala [K14218]
BKK81_17735: tRNA-Ala [K14218]
BKK81_21075: tRNA-Ala [K14218]
BKK81_01170: tRNA-Arg [K14219]
BKK81_07550: tRNA-Arg [K14219]
BKK81_15170: tRNA-Arg [K14219]
BKK81_24815: tRNA-Arg [K14219]
BKK81_30095: tRNA-Arg [K14219]
BKK81_14095: tRNA-Arg [K14219]
BKK81_14775: tRNA-Asn [K14220]
BKK81_31760: tRNA-Asn [K14220]
BKK81_11395: tRNA-Asp [K14221]
BKK81_00825: tRNA-Asp [K14221]
BKK81_14040: tRNA-Asp [K14221]
BKK81_14530: tRNA-Cys [K14222]
BKK81_03770: tRNA-Cys [K14222]
BKK81_04245: tRNA-Gln [K14223]
BKK81_04240: tRNA-Gln [K14223]
BKK81_00830: tRNA-Glu [K14224]
BKK81_14045: tRNA-Glu [K14224]
BKK81_15860: tRNA-Gly [K14225]
BKK81_14535: tRNA-Gly [K14225]
BKK81_31765: tRNA-Gly [K14225]
BKK81_14540: tRNA-Gly [K14225]
BKK81_00580: tRNA-Gly [K14225]
BKK81_13455: tRNA-His [K14226]
BKK81_00605: tRNA-Ile [K14227]
BKK81_17740: tRNA-Ile [K14227]
BKK81_29360: tRNA-Ile [K14227]
BKK81_32710: tRNA-Ile [K14227]
BKK81_21080: tRNA-Ile [K14227]
BKK81_11525: tRNA-Leu [K14228]
BKK81_16460: tRNA-Leu [K14228]
BKK81_14510: tRNA-Leu [K14228]
BKK81_07930: tRNA-Leu [K14228]
BKK81_12440: tRNA-Leu [K14228]
BKK81_30105: tRNA-Leu [K14228]
BKK81_12215: tRNA-Leu [K14228]
BKK81_12445: tRNA-Leu [K14228]
BKK81_12450: tRNA-Leu [K14228]
BKK81_13770: tRNA-Leu [K14228]
BKK81_12975: tRNA-Lys [K14229]
BKK81_12990: tRNA-Lys [K14229]
BKK81_15715: tRNA-Lys [K14229]
BKK81_05285: tRNA-Met [K14230]
BKK81_14780: tRNA-Met [K14230]
BKK81_07560: tRNA-Met [K14230]
BKK81_12750: tRNA-Met [K14230]
BKK81_15300: tRNA-Met [K14230]
BKK81_01550: tRNA-Phe [K14231]
BKK81_17480: tRNA-Pro [K14232]
BKK81_13075: tRNA-Pro [K14232]
BKK81_14105: tRNA-Pro [K14232]
BKK81_08995: tRNA-Ser [K14233]
BKK81_06955: tRNA-Ser [K14233]
BKK81_07490: tRNA-Ser [K14233]
BKK81_14445: tRNA-Ser [K14233]
BKK81_00575: tRNA-Thr [K14234]
BKK81_07665: tRNA-Thr [K14234]
BKK81_18390: tRNA-Thr [K14234]
BKK81_31770: tRNA-Thr [K14234]
BKK81_00025: tRNA-Thr [K14234]
BKK81_00565: tRNA-Trp [K14235]
BKK81_00585: tRNA-Tyr [K14236]
BKK81_14290: tRNA-Val [K14237]
BKK81_13120: tRNA-Val [K14237]
BKK81_11405: tRNA-Val [K14237]
BKK81_13125: tRNA-Val [K14237]
BKK81_26630: tRNA-Sec [K14238]
